Pathway: Phenylalanine metabolism - Thiothrix subterranea
KEGG pathway tsb00360
Organism: Thiothrix subterranea (Prokaryotes > Bacteria > other Gammaproteobacteria > Thiothrix)
Projected from a reference pathway through KEGG orthologs, so not all of it need apply to this organism.
Class: Metabolism > Amino acid metabolism

Reactions:
- trans-Cinnamate => cis-3-(3-Carboxyethenyl)-3,5-cyclohexadiene-1,2-diol. trans-Cinnamate + Oxygen + NADH + H+ <=> cis-3-(3-Carboxyethenyl)-3,5-cyclohexadiene-1,2-diol + NAD+ (R06783, EC 1.14.12.19). Catalysed by 3-phenylpropionate/trans-cinnamate dioxygenase ferredoxin component: HMY34_07465.
- Phenylpropanoate => cis-3-(Carboxy-ethyl)-3,5-cyclo-hexadiene-1,2-diol. Phenylpropanoate + Oxygen + NADH + H+ <=> cis-3-(Carboxy-ethyl)-3,5-cyclo-hexadiene-1,2-diol + NAD+ (R06782, EC 1.14.12.19). Catalysed by 3-phenylpropionate/trans-cinnamate dioxygenase ferredoxin component: HMY34_07465.
- Phenylpyruvate <=> L-Phenylalanine. L-Phenylalanine + 2-Oxoglutarate <=> Phenylpyruvate + L-Glutamate (R00694, EC 2.6.1.1, 2.6.1.9). Catalysed by aspartate aminotransferase: HMY34_18810; histidinol-phosphate aminotransferase: HMY34_15745, HMY34_18955.
- D-Phenylalanine => Phenylpyruvate. D-Phenylalanine + H2O + Quinone <=> Phenylpyruvate + Ammonia + Hydroquinone (R01374, EC 1.4.5.1). Catalysed by D-amino-acid dehydrogenase: HMY34_13215.
- L-Phenylalanine => 2-Phenylacetamide. L-Phenylalanine + Oxygen <=> 2-Phenylacetamide + CO2 (R00698, EC 1.11.1.21). Catalysed by catalase-peroxidase: katG (HMY34_03160).
- Phenethylamine <=> Phenylacetaldehyde. Phenethylamine + Oxygen + H2O <=> Phenylacetaldehyde + Ammonia + Hydrogen peroxide (R02613, EC 1.4.3.21). Catalysed by primary-amine oxidase: HMY34_06830, HMY34_06835.
